Path2Models BMID000000141820: Aflatoxin biosynthesis
Organism: Azospirillum sp. (strain B510)
1 reaction and 5 genes.
The model assigns no subsystems; reactions are grouped by the KEGG pathway of their KEGG reaction, so a group may be only a fragment of its pathway. Arrows are two-way because the pipeline did not curate directions.

1. Acetyl-CoA:carbon-dioxide ligase (ADP-forming), EC 6.4.1.2
   H(+) + malonyl-CoA(5-) + ADP + phosphate ⇌ acetyl-CoA(4-) + ATP + bicarbonate  (intracellular)
   Genes: AZL_003890 or AZL_010740 or AZL_010750 or AZL_027060 or AZL_a02440

Genes: AZL_003890, AZL_010740, AZL_010750, AZL_027060, AZL_a02440